Protoheme biosynthesis in Microvirga vignae

Class: Porphyrin-containing compound metabolism. Proteins placed by automatic annotation (unreviewed entries).

Sub-pathway: protoheme from protoporphyrin-IX
Step 1 of 1: protoporphyrin ferrochelatase (EC 4.98.1.1); coproporphyrin ferrochelatase (EC 4.99.1.9). Genes: hemH (AA309_26000, A0A0H1R6H8)
  heme b + 2 H(+) = protoporphyrin IX + Fe(2+) [RHEA:22584]
  Fe-coproporphyrin III + 2 H(+) = coproporphyrin III + Fe(2+) [RHEA:49572]
